Clusters of the STRING functional association network
Organism: Monodelphis domestica

Voltage gated Potassium channels: KCNAB3, KCNH8, KCNH4, KCNF1, KCNG1, KCNA6, KCNA10, KCNAB2, KCNA5, KCNA1, AKR7L, OPCML, KCNAB1
Potassium channel, voltage dependent, Kv1, and Potassium channel, voltage-dependent, beta subunit, KCNAB: KCNA6, KCNAB2, KCNA5, KCNA1, KCNAB1
Potassium channel, voltage-dependent, ELK, and Potassium channel, voltage dependent, Kv6: KCNAB3, KCNH8, KCNH4, KCNF1, KCNG1
Shal-type voltage-gated potassium channels, N-terminal, and Dipeptidylpeptidase IV, N-terminal domain: KCND3, KCND2, DPP6, KCNIP1, DPP10, KCNIP3
Mixed, incl. KCNQ voltage-gated potassium channel, and Classical Kir channels: KCNJ12, KCNH2, KCNJ4, KCNQ4, KCNE4, KCNJ2, KCNH6, KCNE2, KCNE1, KCNQ3, KCNQ2, KCNQ5
Classical Kir channels, and KCNQ voltage-gated potassium channel: KCNJ12, KCNJ4, KCNJ2, KCNQ3, KCNQ2, KCNQ5
Phase 3 - rapid repolarisation, and Potassium channel, voltage-dependent, ERG: KCNH2, KCNQ4, KCNE4, KCNE2, KCNE1
Mixed, incl. ncRNA export from nucleus, and Fyv7/TAP26: NCL, NOP16, NPM1, F6UFU6_MONDO, F6ZY45_MONDO, F6YSA2_MONDO, RO60, F6Y1U2_MONDO, SSB, CCDC59, K7E0N1_MONDO, ENSMODP00000044148, LLPH, NPM2
Nucleoplasmin family, and RNA binding motif: NCL, NPM1, F6ZY45_MONDO, F6Y1U2_MONDO, NPM2
Fyv7/TAP26, and Dendrite extension: NOP16, F6YSA2_MONDO, CCDC59, K7E0N1_MONDO, LLPH
Mixed, incl. Nucleoid, and Exonuclease, RNase T/DNA polymerase III: LRPPRC, MTERF2, FASTKD3, GABPB1, POLG2, LOC100023289, TRNT1, APMAP, POLRMT, MTERF3, MTPAP, HELB, PPRC1, TWNK, LEAP2, DHX30, TREX1, RNASEH1, NRF1, FASTKD2, TFAM, RPAIN, GABPB2, MAP1S, F6ZIY5_MONDO, POLG, ISG20, F7FMN3_MONDO, PHLDA3, SRFBP1, K7E161_MONDO, ENSMODP00000041678, REXO5, JAM2, TFB2M, ZMAT3, SSBP1, AEN, REXO2, REXO1
Mitochondrial transcription, and Transcriptional activation of mitochondrial biogenesis: LRPPRC, MTERF2, FASTKD3, GABPB1, POLG2, POLRMT, MTERF3, MTPAP, PPRC1, TWNK, DHX30, NRF1, FASTKD2, TFAM, GABPB2, MAP1S, F6ZIY5_MONDO, POLG, F7FMN3_MONDO, SRFBP1, JAM2, TFB2M, SSBP1
Mitochondrial transcription, and Transcriptional activation of mitochondrial biogenesis: MTERF2, GABPB1, POLG2, POLRMT, MTERF3, PPRC1, TWNK, NRF1, FASTKD2, TFAM, GABPB2, F6ZIY5_MONDO, POLG, F7FMN3_MONDO, SRFBP1, JAM2, TFB2M, SSBP1
Mitochondrial transcription, and Gamma DNA polymerase complex: MTERF2, POLG2, POLRMT, MTERF3, TWNK, FASTKD2, TFAM, F6ZIY5_MONDO, POLG, F7FMN3_MONDO, SRFBP1, TFB2M, SSBP1
Mitochondrial transcription initiation, and Gamma DNA polymerase complex: POLG2, POLRMT, TWNK, TFAM, POLG, SRFBP1, TFB2M, SSBP1
Transcriptional activation of mitochondrial biogenesis: GABPB1, PPRC1, NRF1, GABPB2, JAM2
Mixed, incl. Microtubule associated protein 1, and Pyrimidine nucleotide binding: LRPPRC, FASTKD3, MTPAP, DHX30, MAP1S
Mixed, incl. Exonuclease, RNase T/DNA polymerase III, and Ribonuclease H1, eukaryote: LOC100023289, TRNT1, APMAP, HELB, LEAP2, TREX1, RNASEH1, RPAIN, ISG20, PHLDA3, K7E161_MONDO, ENSMODP00000041678, REXO5, ZMAT3, AEN, REXO2, REXO1
Exonuclease, RNase T/DNA polymerase III, and Ribonuclease H1, eukaryote: LOC100023289, TRNT1, APMAP, HELB, TREX1, RNASEH1, RPAIN, K7E161_MONDO, ENSMODP00000041678, REXO5, REXO2, REXO1
RNA exonuclease 1-like, exonuclease domain, and Oligoribonuclease: LOC100023289, TRNT1, APMAP, ENSMODP00000041678, REXO5, REXO2, REXO1
Activation of the pre-replicative complex, and Regulation of DNA-directed DNA polymerase activity: MCM6, ORC4, DSCC1, MCM8, CDT1, POLE3, GINS2, POLD3, POLA1, F7FN78_MONDO, MCMDC2, MCM2, MCMBP, TIPIN, RFC3, POLA2, CDC45, MCM4, GINS4, POLE4, F6RJQ6_MONDO, GMNN, WDHD1, CDC7, ORC6, CDC6, ORC2, POLE, RFC5, POLD2, MCM10, ORC5, MCM9, RFC2, PRIM2, MCM3, ATAD5, RAD17, RFC1, RFC4, GINS3, CLSPN, DBF4B, DBF4, ORC1, MCM7, TIMELESS, ENSMODP00000046382, GINS1, TM4SF19, CHTF8, ORC3, ENSMODP00000051191, ENSMODP00000053346, MCM5, CHTF18
tRNA-specific ribonuclease activity, and Protein of unknown function DUF4674: RPP14, POP5, TSEN34, POP7, TSEN2, POP1, TSEN54, RPP25L, F7GAN6_MONDO, RPP40, C3H18orf21, POP4, TSEN15, RPP38, RPP21-2, ENSMODP00000054024, RPP25, ENSMODP00000055901, RPP30, RPP21
Multimeric ribonuclease P complex: RPP14, POP5, POP7, POP1, RPP25L, F7GAN6_MONDO, RPP40, C3H18orf21, POP4, RPP38, RPP21-2, ENSMODP00000054024, RPP25, RPP30, RPP21
Multimeric ribonuclease P complex: RPP14, POP5, POP7, POP1, RPP25L, RPP40, RPP38, RPP21-2, RPP25, RPP30
Activation of the pre-replicative complex, and GINS complex: MCM6, ORC4, MCM8, CDT1, GINS2, MCMDC2, MCM2, MCMBP, TIPIN, CDC45, MCM4, GINS4, GMNN, WDHD1, CDC7, ORC6, CDC6, ORC2, MCM10, ORC5, MCM9, MCM3, GINS3, CLSPN, DBF4B, DBF4, ORC1, MCM7, TIMELESS, ENSMODP00000046382, GINS1, TM4SF19, ORC3, ENSMODP00000051191, MCM5
Nucleolar ribonuclease P complex: RPP14, POP5, POP1, RPP21-2, RPP30
Activation of the pre-replicative complex: MCM6, ORC4, MCM8, CDT1, MCMDC2, MCM2, MCMBP, CDC45, MCM4, GMNN, CDC7, ORC6, CDC6, ORC2, MCM10, ORC5, MCM9, MCM3, DBF4B, DBF4, ORC1, MCM7, ORC3, ENSMODP00000051191, MCM5
tRNA-intron endonuclease activity, and Clp1, C-terminal domain superfamily: TSEN34, TSEN2, TSEN54, TSEN15, ENSMODP00000055901
Mixed, incl. HSP90 chaperone cycle for steroid hormone receptors (SHR) in the presence of ligand, and Heat shock protein 70 family: F6WZ75_MONDO, AHSA2P, F7GLY9_MONDO, DNAJA1, HSPA2, AHSA1, CDC37, HSPA1A, DNAJB13, PPIG, F7E4X2_MONDO, PPP5C, HSPA12A, HSPA12B, DNAJA4, F7CVZ9_MONDO, HSPA4L, AR, DNAJA2, HSP90AA1, NKTR, HSPA4, HRASLS, CDC37L1, DNAJA3, HSPBP1, HSPA14, BAG2, HSP90AB1, HSPA5, DNAJB4, HSPA13, TMEM59, TTC28, DNAJB5, LOC100011711, LOC100015032, PTGES3, HSPH1, TRAP1, HYOU1, HSP90B1, PTGES3L, DNAJC5, DNAJB2, ENSMODP00000045625, BAG1, ENSMODP00000049102, ENSMODP00000049170, ENSMODP00000049405, ENSMODP00000051967, DNAJB1, SIL1, DNAJB9, DNAJB6, HSPA8, ENSMODP00000055262, BAG3, ENSMODP00000059844
Activation of the pre-replicative complex: MCM6, ORC4, MCM8, MCM2, CDC45, MCM4, CDC7, ORC6, CDC6, ORC2, MCM10, ORC5, MCM9, MCM3, DBF4, ORC1, MCM7, ORC3, ENSMODP00000051191, MCM5
Heat shock protein 70 family, and DnaJ domain, conserved site: F7GLY9_MONDO, DNAJA1, HSPA2, HSPA1A, DNAJB13, HSPA12A, HSPA12B, DNAJA4, HSPA4L, DNAJA2, HSPA4, DNAJA3, HSPBP1, HSPA14, BAG2, HSPA5, DNAJB4, HSPA13, TMEM59, DNAJB5, LOC100011711, LOC100015032, HSPH1, HYOU1, DNAJC5, DNAJB2, BAG1, ENSMODP00000049170, DNAJB1, SIL1, DNAJB9, DNAJB6, HSPA8, BAG3
Heat shock protein 70 family, and HSP40/DnaJ peptide-binding: DNAJA1, HSPA2, HSPA1A, DNAJB13, HSPA12A, HSPA12B, DNAJA4, HSPA4L, DNAJA2, HSPA4, DNAJA3, HSPBP1, HSPA14, BAG2, HSPA5, DNAJB4, HSPA13, DNAJB5, LOC100011711, LOC100015032, HSPH1, HYOU1, DNAJB2, BAG1, DNAJB1, SIL1, DNAJB9, HSPA8, BAG3
HSP40/DnaJ peptide-binding, and Heat shock protein 70 family: DNAJA1, HSPA2, HSPA1A, DNAJB13, DNAJA4, DNAJA2, DNAJA3, HSPA14, HSPA5, DNAJB4, DNAJB5, LOC100011711, LOC100015032, HYOU1, DNAJB2, DNAJB1, SIL1, DNAJB9, HSPA8
HSP40/DnaJ peptide-binding, and Heat shock protein 70 family: HSPA1A, DNAJB13, DNAJA4, DNAJA2, DNAJA3, HSPA14, HSPA5, DNAJB4, DNAJB5, LOC100011711, HYOU1, SIL1, DNAJB9, HSPA8
HSP40/DnaJ peptide-binding, and MreB/Mbl protein: HSPA1A, DNAJB13, DNAJA4, DNAJA2, HSPA14, DNAJB4, LOC100011711
DNA replication origin binding, and MCM N-terminal domain: MCM6, ORC4, MCM2, CDC45, MCM4, ORC6, CDC6, ORC2, MCM10, ORC5, MCM3, ORC1, MCM7, ORC3, MCM5
Negative regulation of IRE1-mediated unfolded protein response, and Nucleotide exchange factor Fes1: DNAJA3, HSPA5, HYOU1, SIL1, DNAJB9
MCM N-terminal domain, and Inner kinetochore: MCM6, MCM2, CDC45, MCM4, ORC2, MCM3, MCM7, MCM5
MreB/Mbl protein, and Conjugation with cellular fusion: HSPA12A, HSPA12B, HSPA4L, HSPA4, HSPBP1, BAG2, HSPA13, HSPH1, BAG1, BAG3
Adenyl-nucleotide exchange factor activity, and Molecular chaperone regulator BAG: HSPA4L, HSPBP1, BAG2, HSPH1, BAG1
